Organism: Pectinatus frisingensis MB139, genome GCF_014076555.1 (Negativicutes); 9 of 10 orthologous groups of one pathway present.

- PyrB, Asparta (COG0540; Hte carbamoyltransferase, catalytic subunit): F8M42_RS00185 (WP_182187432.1, 320 aa)
- AllB, Dihydroorotase (COG0044; EC 3.5.2.3): F8M42_RS00180 (WP_182188559.1, 429 aa), F8M42_RS09095 (WP_182186132.1, 461 aa)
  (S)-dihydroorotate + H2O = N-carbamoyl-L-aspartate + H(+)
- PyrD, Dihydroorotate dehydrogenase (COG0167; EC 1.3.5.2): F8M42_RS09080 (WP_182186126.1, 304 aa)
  (S)-dihydroorotate + a quinone = orotate + a quinol
- PyrE, Orotate phosphoribosyltransferase (COG0461; EC 2.4.2.10): F8M42_RS01375 (WP_182187635.1, 191 aa)
  orotidine 5'-phosphate + diphosphate = orotate + 5-phospho-alpha-D-ribose 1-diphosphate
- PyrF, Orotidine-5'-phosphate decarboxylase (COG0284; EC 4.1.1.23): F8M42_RS01310 (WP_182187624.1, 237 aa)
  orotidine 5'-phosphate + H(+) = UMP + CO2
- Adk, Adenylate kinase (COG0563; EC 2.7.4.3): F8M42_RS01655 (WP_182187687.1, 214 aa)
  AMP + ATP = 2 ADP
- PyrH, Uridylate kinase (COG0528; EC 2.7.4.22): F8M42_RS08845 (WP_182186054.1, 241 aa)
  UMP + ATP = UDP + ADP
- Ndk, Nucleoside diphosphate kinase (COG0105; EC 2.7.4.6): F8M42_RS07770 (WP_182185758.1, 140 aa)
  (1) a ribonucleoside 5'-diphosphate + ATP = a ribonucleoside 5'-triphosphate + ADP. (2) a 2'-deoxyribonucleoside 5'-diphosphate + ATP = a 2'-deoxyribonucleoside 5'-triphosphate + ADP
- PyrG, CTP synthase (UTP-ammonia lyase) (COG0504; EC 6.3.4.2): F8M42_RS03510 (WP_182187987.1, 536 aa)
  UTP + L-glutamine + ATP + H2O = CTP + L-glutamate + ADP + phosphate + 2 H(+)
Not found in this genome: PyrC (COG0418)

Pathway or system: Pyrimidine biosynthesis.
